Vitamins and Cofactor Biosynthesis in Arcobacter lanthieri AF1440
Subsystem of EMBL GEMs Arcobacter lanthieri AF1440, a genome-scale metabolic model of Arcobacter lanthieri AF1440. It holds 9 reactions and 6 genes.
The model file names no subsystems; reactions are grouped by the subsystem or pathway that their identifiers have in BiGG, VMH, KEGG or MetaCyc, so a group may be only a fragment of its pathway.

1. Futalosine synthase
   Chorismate + H+ + IMP + Phosphoenolpyruvate -> CO2 + 2 Phosphate + Pyruvate + Futalosine  (cytosol)

2. Futalosine hydrolase, EC 3.2.2.26
   H2O + Futalosine -> Hypoxanthine + De-hypoxanthine futalosine  (cytosol)

3. Dehypoxanthinylfutalosine cyclase
   2 S-Adenosyl-L-methionine + 2 Flavodoxin reduced + De-hypoxanthine futalosine -> 2 5'-Deoxyadenosine + 2 Flavodoxin semi oxidized + 2 L-Methionine + Cyclic de-hypoxanthine futalosine  (cytosol)
   Genes: mqnE [WP_026807275_1] or ALANTH_RS06565 [WP_026807825_1]

4. 1,4-dihydroxy-6-naphthoate synthase
   Cyclic de-hypoxanthine futalosine -> 1,4-Dihydroxy-2-naphthoate + D-Glyceraldehyde  (cytosol)
   Genes: ALANTH_RS10715 [WP_026808338_1]

5. Hydroxymethylpyrimidine kinase (CTP)
   4-Amino-5-hydroxymethyl-2-methylpyrimidine + CTP -> 4-Amino-2-methyl-5-phosphomethylpyrimidine + CDP + H+  (cytosol)
   Genes: thiD [WP_026804543_1]

6. Hydroxymethylpyrimidine kinase (UTP)
   4-Amino-5-hydroxymethyl-2-methylpyrimidine + UTP -> 4-Amino-2-methyl-5-phosphomethylpyrimidine + H+ + UDP  (cytosol)
   Genes: thiD [WP_026804543_1]

7. Hydroxymethylpyrimidine kinase (GTP)
   4-Amino-5-hydroxymethyl-2-methylpyrimidine + GTP -> 4-Amino-2-methyl-5-phosphomethylpyrimidine + GDP + H+  (cytosol)
   Genes: thiD [WP_026804543_1]

8. 5,10-methylenetetrahydrofolate reductase (FADH2), EC 1.7.99.5
   Flavin adenine dinucleotide reduced + H+ + 5,10-Methylenetetrahydrofolate -> 5-Methyltetrahydrofolate + Flavin adenine dinucleotide oxidized  (cytosol)
   Genes: ALANTH_RS01290 [WP_026803066_1]

9. Phosphopantothenate-cysteine ligase, EC 6.3.2.5
   D-4'-Phosphopantothenate + CTP + L-Cysteine -> N-((R)-4-Phosphopantothenoyl)-L-cysteine + CDP + H+ + Phosphate  (cytosol)
   Genes: coaBC [WP_026808369_1]

Genes: ALANTH_RS10715, mqnE, ALANTH_RS06565, thiD, ALANTH_RS01290, coaBC